# Inositol phosphate metabolism - Metallosphaera sedula DSM 5348
KEGG pathway mse00562
Organism: Metallosphaera sedula DSM 5348 (Prokaryotes > Archaea > Thermoproteota > Metallosphaera)
Derived from the reference map by orthology, which does not show that the pathway is active here.
Class: Metabolism > Carbohydrate metabolism

## Reactions
* 1D-myo-Inositol 3-phosphate => myo-Inositol. 1D-myo-Inositol 3-phosphate + H2O <=> myo-Inositol + Orthophosphate (R01187, EC 3.1.3.25). Catalysed by myo-inositol-1(or 4)-monophosphatase: Msed_0633.
* 1-Phosphatidyl-D-myo-inositol => Inositol 1-phosphate. 1-Phosphatidyl-D-myo-inositol + H2O <=> Inositol 1-phosphate + 1,2-Diacyl-sn-glycerol (R03332, EC 3.1.4.3). Catalysed by phospholipase C: Msed_1035.
* Inositol 1-phosphate => myo-Inositol. Inositol 1-phosphate + H2O <=> myo-Inositol + Orthophosphate (R01185, EC 3.1.3.25). Catalysed by myo-inositol-1(or 4)-monophosphatase: Msed_0633.
* Glycerone phosphate => D-Glyceraldehyde 3-phosphate. D-Glyceraldehyde 3-phosphate <=> Glycerone phosphate (R01015, EC 5.3.1.1). Catalysed by triosephosphate isomerase (TIM): Msed_1451.
* myo-Inositol 4-phosphate => myo-Inositol. myo-Inositol 4-phosphate + H2O <=> myo-Inositol + Orthophosphate (R01186, EC 3.1.3.25). Catalysed by myo-inositol-1(or 4)-monophosphatase: Msed_0633.
* D-Glucose 6-phosphate <=> 1D-myo-Inositol 3-phosphate (R07324, EC 5.5.1.4). Catalysed by myo-inositol-1-phosphate synthase: Msed_1693, Msed_1904.
